Isopentenyl diphosphate biosynthesis via mevalonate pathway in Ligilactobacillus ruminis ATCC 27782

Class: Isoprenoid biosynthesis. Proteins placed by automatic annotation (unreviewed entries).

Other members. Genes: LRC_09020 (G2SNM0), LRC_09040 (G2SNM2)
